# External stimuli response

Organism: Saccharum spontaneum
Source: MapMan bin assignment (PLAZA 5.0)

External stimuli response > light (129):
Sspon.01G0008330-1A, Sspon.01G0008330-1P, Sspon.01G0008330-2B, Sspon.01G0008330-4D, Sspon.01G0017700-1A, Sspon.01G0017700-2B, Sspon.01G0017700-3D, Sspon.01G0024050-1A, Sspon.01G0024050-3D, Sspon.01G0027320-1A, Sspon.01G0027320-2C, Sspon.01G0027350-1A, Sspon.01G0027350-2C, Sspon.01G0027350-3D, Sspon.01G0029520-1P, Sspon.01G0029520-2B, Sspon.01G0029520-3C, Sspon.01G0031540-1A, Sspon.01G0031540-3D, Sspon.01G0036380-1B, Sspon.01G0036380-1P, Sspon.01G0036380-2C, Sspon.01G0046480-1B, Sspon.01G0046480-1P, Sspon.01G0049290-1B,
Sspon.01G0049290-1P, Sspon.01G0049290-2C, Sspon.01G0049290-3D, Sspon.01G0060390-1D, Sspon.01G0060390-1P, Sspon.01G0060390-2P, Sspon.02G0010580-1A, Sspon.02G0010580-2B, Sspon.02G0010580-3C, Sspon.02G0010580-4D, Sspon.02G0010580-4P, Sspon.02G0011120-1A, Sspon.02G0011120-1P, Sspon.02G0011120-2B, Sspon.02G0011120-2P, Sspon.02G0011120-3C, Sspon.02G0011120-4D, Sspon.02G0012420-1A, Sspon.02G0012420-2B, Sspon.02G0022830-1P, Sspon.02G0030980-1A, Sspon.02G0030980-2B, Sspon.02G0041480-1B, Sspon.02G0041480-2C, Sspon.02G0042470-1B,
Sspon.02G0042470-1T, Sspon.02G0042470-2D, Sspon.02G0050420-2D, Sspon.03G0013820-1A, Sspon.03G0013820-2B, Sspon.03G0013820-3C, Sspon.03G0016180-1A, Sspon.03G0016180-2B, Sspon.03G0016180-3C, Sspon.03G0016180-4D, Sspon.03G0022360-1A, Sspon.03G0022360-1T, Sspon.03G0022360-2D, Sspon.03G0022600-1A, Sspon.03G0022600-2B, Sspon.03G0022600-3C, Sspon.03G0028310-1B, Sspon.03G0028310-2C, Sspon.03G0028310-3D, Sspon.04G0002560-1A, Sspon.04G0005320-1A, Sspon.04G0005320-2B, Sspon.04G0005320-3D, Sspon.04G0009930-1A, Sspon.04G0009930-1P,
Sspon.04G0009930-2B, Sspon.04G0009930-3C, Sspon.04G0009930-4D, Sspon.04G0010890-1A, Sspon.04G0010890-2B, Sspon.04G0010890-3D, Sspon.04G0018300-1A, Sspon.04G0024030-1B, Sspon.04G0027810-1B, Sspon.04G0027810-2C, Sspon.05G0011080-1A, Sspon.05G0011080-2B, Sspon.05G0011080-3C, Sspon.05G0011080-4D, Sspon.05G0011950-1A, Sspon.05G0011950-2C, Sspon.05G0011950-3D, Sspon.05G0029580-1B, Sspon.05G0029580-2C, Sspon.05G0029580-3D, Sspon.06G0000570-1A, Sspon.06G0000570-2C, Sspon.06G0019980-1B, Sspon.06G0025360-1T, Sspon.06G0025360-2C,
Sspon.06G0025360-3D, Sspon.06G0032660-1C, Sspon.06G0032660-1P, Sspon.06G0032660-2D, Sspon.07G0001730-1A, Sspon.07G0001730-3C, Sspon.07G0017000-1A, Sspon.07G0017000-2B, Sspon.07G0017000-3C, Sspon.07G0017000-4D, Sspon.07G0021460-2D, Sspon.07G0024480-1B, Sspon.07G0024480-2D, Sspon.07G0030180-1C, Sspon.08G0002770-1A, Sspon.08G0002770-2B, Sspon.08G0002770-3C, Sspon.08G0002770-4D, Sspon.08G0004390-1A, Sspon.08G0005850-1A, Sspon.08G0005850-1P, Sspon.08G0005850-2C, Sspon.08G0019790-1B, Sspon.08G0020120-1B, Sspon.08G0020120-2C,
Sspon.08G0026940-1C, Sspon.08G0026940-1P, Sspon.08G0026940-2D, Sspon.08G0026940-2P

External stimuli response > symbiont (79):
- Sspon.01G0034540-2C
- Sspon.03G0025160-2C
- Sspon.03G0004970-3C
- Sspon.01G0020410-1A
- Sspon.05G0007940-3C
- Sspon.02G0015530-2B
- Sspon.06G0008150-4D
- Sspon.03G0024790-1A
- Sspon.01G0012090-1A
- Sspon.01G0044770-3D
- Sspon.02G0044890-1B
- Sspon.01G0012090-2B
- Sspon.01G0020410-3D
- Sspon.06G0008150-2B
- Sspon.02G0044890-2D
- Sspon.03G0000950-1A
- Sspon.08G0015290-2B
- Sspon.02G0029880-1P
- Sspon.04G0018820-1P
- Sspon.07G0003270-1A
- Sspon.06G0008150-1P
- Sspon.04G0018820-3C
- Sspon.02G0003490-1A
- Sspon.03G0004970-1A
- Sspon.02G0003490-2B
- Sspon.01G0020410-2C
- Sspon.05G0007940-4D
- Sspon.01G0034540-3D
- Sspon.01G0003640-1A
- Sspon.06G0008150-1A
- Sspon.01G0044770-1B
- Sspon.02G0008480-2C
- Sspon.03G0024410-1A
- Sspon.07G0003270-1P
- Sspon.08G0015290-3D
- Sspon.02G0008490-2B
- Sspon.08G0017100-1A
- Sspon.01G0034540-1B
- Sspon.01G0032550-1P
- Sspon.08G0015290-1A
- Sspon.02G0008490-1A
- Sspon.05G0007940-1A
- Sspon.03G0024790-2C
- Sspon.03G0031490-1B
- Sspon.03G0000950-2D
- Sspon.04G0016130-2B
- Sspon.03G0025160-1A
- Sspon.02G0009790-1A
- Sspon.04G0018820-1A
- Sspon.02G0009790-2B
- Sspon.01G0061330-1P
- Sspon.06G0008150-2P
- Sspon.04G0018820-4D
- Sspon.02G0029880-1A
- Sspon.05G0007940-2B
- Sspon.06G0008150-3C
- Sspon.03G0002080-3D
- Sspon.03G0009950-2B
- Sspon.02G0004580-1A
- Sspon.03G0024790-3D
- Sspon.02G0022620-1A
- Sspon.02G0022590-2B
- Sspon.08G0017100-2B
- Sspon.03G0004970-2B
- Sspon.01G0023270-2D
- Sspon.01G0061330-1D
- Sspon.08G0001680-2C
- Sspon.02G0004580-3D
- Sspon.02G0015530-3C
- Sspon.01G0032550-2D
- Sspon.08G0001680-1P
- Sspon.03G0031490-2D
- Sspon.08G0001680-1A
- Sspon.02G0004580-2C
- Sspon.04G0016130-3D
- Sspon.03G0009950-3C
- Sspon.01G0032550-1A
- Sspon.02G0008480-3D
- Sspon.02G0015530-1A

External stimuli response > virus (37):
Sspon.01G0015020-1A, Sspon.01G0022050-3D, Sspon.05G0006420-3C, Sspon.04G0022620-2D, Sspon.01G0002350-2C, Sspon.01G0005550-2B, Sspon.04G0007390-2B, Sspon.01G0001140-1A, Sspon.04G0000280-4D, Sspon.02G0042660-2C, Sspon.08G0010630-2B, Sspon.08G0010630-3D, Sspon.04G0022620-1B, Sspon.04G0007390-1A, Sspon.01G0001140-1P, Sspon.08G0010630-1P, Sspon.04G0031400-1C, Sspon.02G0026420-2C, Sspon.01G0002350-1P, Sspon.08G0010630-2P, Sspon.01G0015020-3D, Sspon.01G0022050-2C, Sspon.01G0002350-3D, Sspon.02G0026250-1A, Sspon.01G0005550-1A,
Sspon.04G0000280-1P, Sspon.01G0005550-3D, Sspon.04G0000280-2B, Sspon.05G0006420-2B, Sspon.05G0006420-1A, Sspon.04G0000280-1A, Sspon.04G0000280-3C, Sspon.04G0006180-1A, Sspon.04G0031400-2D, Sspon.02G0042660-1B, Sspon.04G0007390-3D, Sspon.01G0002350-1A

External stimuli response > multi-stress (2):
- Sspon.07G0032660-2D
- Sspon.07G0032660-1C

External stimuli response > carbon dioxide (11):
Sspon.01G0050220-2C, Sspon.01G0033630-1A, Sspon.08G0005320-2C, Sspon.08G0005320-1A, Sspon.07G0021390-2C, Sspon.01G0033630-1P, Sspon.01G0023360-1P, Sspon.08G0005320-3D, Sspon.01G0023360-2D, Sspon.01G0023360-1A, Sspon.01G0050220-1B

External stimuli response > gravity (45):
Sspon.05G0020760-2B Sspon.02G0000250-2B Sspon.01G0040610-3D Sspon.03G0025840-1P Sspon.08G0027310-1C Sspon.04G0003760-2B Sspon.05G0020760-1P Sspon.02G0028420-3C Sspon.02G0028420-4D Sspon.02G0000250-3C Sspon.06G0032590-2D Sspon.01G0004440-2C Sspon.07G0016030-1P Sspon.05G0020760-2P Sspon.02G0013920-1A Sspon.04G0003760-4D Sspon.02G0000250-1P Sspon.05G0020760-3C Sspon.04G0003760-1A Sspon.06G0032590-1C Sspon.03G0025840-1B Sspon.07G0008160-2B Sspon.02G0013920-3D Sspon.06G0032590-1T Sspon.03G0025840-2P
Sspon.05G0015420-1A Sspon.06G0032590-1P Sspon.01G0040610-1B Sspon.02G0013920-2C Sspon.04G0003760-3C Sspon.02G0028420-1A Sspon.03G0025840-2C Sspon.07G0008160-1A Sspon.05G0020760-4D Sspon.07G0008160-3D Sspon.01G0040610-2C Sspon.07G0016030-1A Sspon.05G0020760-1A Sspon.02G0000250-1A Sspon.05G0015420-3C Sspon.02G0028420-2B Sspon.04G0003780-3D Sspon.01G0004440-1A Sspon.01G0040610-1P Sspon.05G0015420-2B

External stimuli response > temperature (49):
Sspon.01G0008330-4D Sspon.01G0012530-1A Sspon.01G0012590-1A Sspon.01G0033290-1A Sspon.01G0033290-1P Sspon.01G0033290-2D Sspon.01G0033290-2P Sspon.01G0049590-1P Sspon.02G0030990-1A Sspon.02G0030990-2C Sspon.02G0030990-3D Sspon.03G0027710-1B Sspon.03G0027710-1P Sspon.03G0027710-2C Sspon.03G0040640-1C Sspon.03G0040640-1T Sspon.03G0040640-2D Sspon.04G0016490-1A Sspon.04G0016490-2B Sspon.04G0016490-3C Sspon.04G0016490-4D Sspon.04G0016830-1A Sspon.04G0016830-2C Sspon.04G0016830-3D Sspon.04G0028740-2C
Sspon.04G0028740-3D Sspon.05G0002810-1A Sspon.05G0002810-2B Sspon.05G0002810-3D Sspon.05G0003520-1A Sspon.05G0003520-2C Sspon.05G0007300-1A Sspon.05G0007300-2B Sspon.05G0007300-3C Sspon.05G0007300-4D Sspon.05G0023460-1B Sspon.05G0023460-2C Sspon.05G0023460-3D Sspon.06G0032720-1C Sspon.06G0032720-1P Sspon.06G0032720-2D Sspon.06G0032720-2P Sspon.07G0004060-1A Sspon.07G0004060-1P Sspon.07G0004060-3C Sspon.07G0004060-4D Sspon.08G0018710-1B Sspon.08G0018710-1P Sspon.08G0018710-3D

External stimuli response > drought (8):
Sspon.03G0041510-1C, Sspon.04G0004350-1A, Sspon.04G0004350-2C, Sspon.04G0004350-3D, Sspon.04G0018630-1A, Sspon.04G0018630-2B, Sspon.04G0018630-3D, Sspon.04G0030290-1B

External stimuli response > salinity (30):
Sspon.01G0046970-1B Sspon.01G0046970-1P Sspon.01G0046970-2C Sspon.02G0030510-1A Sspon.02G0030510-2C Sspon.02G0030510-3D Sspon.02G0032180-2D Sspon.02G0045890-1B Sspon.02G0045890-2D Sspon.02G0045910-1B Sspon.02G0046040-1B Sspon.02G0046040-2C Sspon.03G0002970-1A Sspon.03G0002970-2C Sspon.03G0003000-1A Sspon.03G0003000-2D Sspon.03G0003030-2C Sspon.03G0010300-1A Sspon.03G0010300-2B Sspon.03G0010300-3D Sspon.03G0012700-1A Sspon.03G0031480-1B Sspon.04G0013450-2B Sspon.06G0000750-1A Sspon.06G0000750-2C
Sspon.06G0000750-3D Sspon.07G0006290-1A Sspon.07G0006290-2C Sspon.08G0006260-2B Sspon.08G0006260-4D

External stimuli response > toxic compounds (50):
Sspon.01G0013620-3D Sspon.02G0044720-2D Sspon.08G0027790-1D Sspon.04G0034050-1C Sspon.06G0019000-1A Sspon.08G0001060-4D Sspon.01G0039080-1B Sspon.05G0013570-1A Sspon.03G0023640-4D Sspon.05G0002830-1P Sspon.08G0024790-2D Sspon.03G0020440-3C Sspon.04G0021130-2B Sspon.01G0039070-1B Sspon.03G0020440-4D Sspon.03G0020440-2B Sspon.08G0001060-1A Sspon.05G0002830-2D Sspon.08G0001060-1P Sspon.01G0013620-2C Sspon.08G0001060-3C Sspon.01G0039070-3D Sspon.03G0020440-1A Sspon.01G0039070-2C Sspon.03G0036970-1P
Sspon.04G0034910-1C Sspon.04G0021130-1A Sspon.01G0050380-1C Sspon.02G0040900-1B Sspon.03G0023640-3C Sspon.06G0019000-3C Sspon.03G0036970-1B Sspon.01G0050380-2D Sspon.03G0023390-2B Sspon.05G0013570-1P Sspon.08G0024790-1C Sspon.02G0040900-2C Sspon.01G0050380-2P Sspon.03G0023390-3C Sspon.03G0023640-2B Sspon.08G0024790-1P Sspon.01G0013620-1A Sspon.03G0036970-2C Sspon.01G0050380-1P Sspon.02G0042310-3P Sspon.08G0001060-2B Sspon.05G0002880-2C Sspon.03G0023390-1A Sspon.03G0023650-1A Sspon.06G0019000-2B

External stimuli response > damage (6):
Sspon.06G0005450-3D, Sspon.05G0022590-1B, Sspon.05G0022590-2D, Sspon.06G0005450-2B, Sspon.06G0005450-1P, Sspon.06G0005450-1A

External stimuli response > pathogen (221):
Sspon.01G0001950-1P Sspon.01G0001950-2B Sspon.01G0001950-3D Sspon.01G0004530-1A Sspon.01G0004530-2B Sspon.01G0004530-3C Sspon.01G0004530-4D Sspon.01G0008460-1A Sspon.01G0008460-1P Sspon.01G0008470-1A Sspon.01G0008470-1P Sspon.01G0008470-2D Sspon.01G0013450-1A Sspon.01G0013450-2C Sspon.01G0017820-1A Sspon.01G0017820-1P Sspon.01G0017820-2D Sspon.01G0018690-2B Sspon.01G0032740-1A Sspon.01G0032740-1P Sspon.01G0032740-2B Sspon.01G0032740-3D Sspon.01G0034590-1B Sspon.01G0034590-2C Sspon.01G0034590-3D
Sspon.01G0048010-2D Sspon.01G0048020-1B Sspon.01G0048020-1P Sspon.01G0048020-2D Sspon.01G0051900-2D Sspon.01G0053520-2D Sspon.01G0062910-1D Sspon.02G0000360-1A Sspon.02G0000360-2B Sspon.02G0000360-2P Sspon.02G0000710-1P Sspon.02G0000710-2B Sspon.02G0000710-3C Sspon.02G0000710-4D Sspon.02G0004090-1A Sspon.02G0004090-1P Sspon.02G0004090-2B Sspon.02G0004090-3C Sspon.02G0004830-1A Sspon.02G0004830-2B Sspon.02G0004830-3D Sspon.02G0008540-1A Sspon.02G0008540-2B Sspon.02G0008540-3C Sspon.02G0008540-4D
Sspon.02G0011210-1A Sspon.02G0011210-2B Sspon.02G0011210-3C Sspon.02G0011210-4D Sspon.02G0011220-1A Sspon.02G0011220-2B Sspon.02G0011220-3C Sspon.02G0011220-4D Sspon.02G0015200-1A Sspon.02G0015200-1P Sspon.02G0015200-2B Sspon.02G0015200-3D Sspon.02G0021630-1A Sspon.02G0021630-1T Sspon.02G0021630-2D Sspon.02G0028440-1A Sspon.02G0028440-1P Sspon.02G0028440-2D Sspon.02G0028450-1A Sspon.02G0028450-2C Sspon.02G0028450-3D Sspon.02G0029570-1A Sspon.02G0029570-2B Sspon.02G0029570-3D Sspon.02G0029950-1A
Sspon.02G0029950-1T Sspon.02G0029950-2D Sspon.02G0030770-1A Sspon.02G0030770-1P Sspon.02G0030770-2D Sspon.02G0037090-1B Sspon.02G0037090-2D Sspon.02G0043940-1B Sspon.02G0043940-1P Sspon.02G0043940-2C Sspon.02G0043940-3D Sspon.02G0046590-1C Sspon.02G0046590-1P Sspon.02G0051760-1C Sspon.02G0051760-2D Sspon.02G0052100-1C Sspon.02G0054670-1C Sspon.02G0059860-1D Sspon.03G0003610-1A Sspon.03G0003610-2B Sspon.03G0015220-1P Sspon.03G0015220-2B Sspon.03G0017980-2B Sspon.03G0019730-1A Sspon.03G0019730-2B
Sspon.03G0019730-3C Sspon.03G0019730-4D Sspon.03G0019870-3C Sspon.03G0019900-1A Sspon.03G0019900-2C Sspon.03G0023000-1A Sspon.03G0023000-2B Sspon.03G0023000-3C Sspon.03G0023000-4D Sspon.03G0027240-1B Sspon.03G0029850-1B Sspon.03G0029850-2C Sspon.03G0029850-3D Sspon.03G0030220-1B Sspon.03G0030220-1P Sspon.03G0030220-2C Sspon.03G0030220-2P Sspon.03G0034350-1B Sspon.03G0034350-2C Sspon.03G0038680-1C Sspon.03G0038680-2D Sspon.04G0007930-1A Sspon.04G0007930-2B Sspon.04G0007930-3C Sspon.04G0009850-1A
Sspon.04G0009850-3D Sspon.04G0010040-1A Sspon.04G0010040-2C Sspon.04G0010040-3D Sspon.04G0010790-2C Sspon.04G0010800-1A Sspon.04G0010800-2D Sspon.04G0011010-1A Sspon.04G0011010-2B Sspon.04G0011010-3C Sspon.04G0011010-4D Sspon.04G0011510-1P Sspon.04G0011510-2B Sspon.04G0011510-3C Sspon.04G0011510-4D Sspon.04G0016750-2B Sspon.04G0016750-3C Sspon.04G0016750-4D Sspon.04G0016820-1A Sspon.04G0017070-1A Sspon.04G0017070-2B Sspon.04G0017070-3D Sspon.04G0030600-1P Sspon.04G0030600-2D Sspon.05G0001330-1A
Sspon.05G0001330-2D Sspon.05G0002780-1A Sspon.05G0010060-1A Sspon.05G0010060-2C Sspon.05G0010700-1A Sspon.05G0010700-2C Sspon.05G0010700-2P Sspon.05G0012580-1A Sspon.05G0012580-2B Sspon.05G0012580-3C Sspon.05G0012580-4D Sspon.05G0017600-1A Sspon.05G0017600-2B Sspon.05G0017600-3C Sspon.05G0017600-4D Sspon.05G0027300-1B Sspon.05G0027300-1P Sspon.05G0027300-2C Sspon.05G0027300-2P Sspon.05G0033620-1C Sspon.05G0033620-2D Sspon.05G0037500-1D Sspon.06G0002500-1A Sspon.06G0002500-2B Sspon.06G0002500-3C
Sspon.06G0002500-4D Sspon.06G0003120-1A Sspon.06G0003120-3C Sspon.06G0007430-1A Sspon.06G0007430-2C Sspon.06G0007470-1A Sspon.06G0007470-1P Sspon.06G0007470-2B Sspon.06G0007470-3C Sspon.06G0007470-4D Sspon.06G0009230-1A Sspon.06G0009230-1T Sspon.06G0009230-2C Sspon.06G0010230-1A Sspon.06G0010230-1P Sspon.06G0010230-2B Sspon.06G0010230-2P Sspon.06G0010230-3C Sspon.06G0010230-4D Sspon.06G0016970-1A Sspon.06G0016970-2B Sspon.06G0018330-1A Sspon.06G0023040-1B Sspon.06G0029660-1C Sspon.07G0005170-1A
Sspon.07G0005170-2B Sspon.07G0005190-2C Sspon.07G0010240-1A Sspon.07G0010240-1P Sspon.07G0010240-2B Sspon.07G0010240-3C Sspon.07G0010240-4D Sspon.07G0015790-1A Sspon.07G0015790-1P Sspon.07G0015790-2B Sspon.07G0015790-3D Sspon.07G0024390-1B Sspon.07G0024390-2C Sspon.07G0024390-3D Sspon.07G0027810-1B Sspon.07G0027810-1P Sspon.07G0027810-2C Sspon.07G0027810-3D Sspon.07G0027820-1B Sspon.07G0027820-2C Sspon.07G0027820-3D

Identifier: 26
Child terms with annotated genes: External stimuli response > light (129); External stimuli response > symbiont (79); External stimuli response > virus (37); External stimuli response > multi-stress (2); External stimuli response > carbon dioxide (11); External stimuli response > gravity (45); External stimuli response > temperature (49); External stimuli response > drought (8); External stimuli response > salinity (30); External stimuli response > toxic compounds (50); External stimuli response > damage (6); External stimuli response > pathogen (221)
